GMP biosynthesis in Rhododendron williamsianum

Class: Purine metabolism. Proteins placed by automatic annotation (unreviewed entries).

Other members. Genes: C3L33_16037 (A0A6A4LBW8)
